UMP biosynthesis via de novo pathway in Pneumocystis wakefieldiae

Class: Pyrimidine metabolism. Proteins placed by automatic annotation (unreviewed entries).

Sub-pathway: (S)-dihydroorotate from bicarbonate
Step 2 of 3: aspartate carbamoyltransferase (EC 2.1.3.2); carbamoyl-phosphate synthase (glutamine-hydrolyzing) (EC 6.3.5.5); carbamoyl-phosphate synthase (ammonia) (EC 6.3.4.16); glutaminase (EC 3.5.1.2). Genes: MERGE_002937 (A0A899FZC3)
  carbamoyl phosphate + L-aspartate = N-carbamoyl-L-aspartate + phosphate + H(+) [RHEA:20013]
  hydrogencarbonate + L-glutamine + 2 ATP + H2O = carbamoyl phosphate + L-glutamate + 2 ADP + phosphate + 2 H(+) [RHEA:18633]
  hydrogencarbonate + NH4(+) + 2 ATP = carbamoyl phosphate + 2 ADP + phosphate + 2 H(+) [RHEA:18029]
  L-glutamine + H2O = L-glutamate + NH4(+) [RHEA:15889]

Sub-pathway: orotate from (S)-dihydroorotate (quinone route)
Step 1 of 1: dihydroorotate dehydrogenase (quinone) (EC 1.3.5.2). Genes: MERGE_001993 (A0A899FSF1)
  (S)-dihydroorotate + a quinone = orotate + a quinol [RHEA:30187]

Sub-pathway: UMP from orotate
Step 2 of 2: orotidine-5'-phosphate decarboxylase (EC 4.1.1.23). Genes: MERGE_000702 (A0A899G196)
  orotidine 5'-phosphate + H(+) = UMP + CO2 [RHEA:11596]

Not placed at a step:
Other members. Genes: MERGE_001447 (A0A899FT51), MERGE_002979 (A0A899FYT2)
